# Enzyme classification > EC_1 oxidoreductases

Organism: Chara braunii
Source: MapMan bin assignment (PLAZA 5.0)

Enzyme classification > EC_1 oxidoreductases > EC_1.1 oxidoreductase acting on CH-OH group of donor (24):
CBR_g38759 CBR_g21164 CBR_g56858 CBR_g48269 CBR_g3084 CBR_g32182 CBR_g53743 CBR_g21170 CBR_g799 CBR_g32015 CBR_g29818 CBR_g58496 CBR_g3085 CBR_g18744 CBR_g59429 CBR_g21160 CBR_g39083 CBR_g21158 CBR_g44282 CBR_g3477 CBR_g30602 CBR_g41782 CBR_g21165 CBR_g40019

Enzyme classification > EC_1 oxidoreductases > EC_1.13 oxidoreductase acting on single donor with incorporation of molecular oxygen (oxygenase) (8):
CBR_g16901, CBR_g20158, CBR_g34506, CBR_g34510, CBR_g45631, CBR_g57594, CBR_g76811, CBR_g76904

Enzyme classification > EC_1 oxidoreductases > EC_1.14 oxidoreductase acting on paired donor with incorporation or reduction of molecular oxygen (19):
CBR_g12412 CBR_g12414 CBR_g12415 CBR_g12416 CBR_g12428 CBR_g12719 CBR_g16050 CBR_g23074 CBR_g2941 CBR_g2943 CBR_g37155 CBR_g39355 CBR_g41079 CBR_g4855 CBR_g4856 CBR_g4863 CBR_g49050 CBR_g50792 CBR_g55238

Enzyme classification > EC_1 oxidoreductases > EC_1.16 oxidoreductase oxidizing metal ion (1):
CBR_g12921

Enzyme classification > EC_1 oxidoreductases > EC_1.18 oxidoreductase acting on iron-sulfur protein as donor (2):
CBR_g19271, CBR_g80527

Enzyme classification > EC_1 oxidoreductases > EC_1.2 oxidoreductase acting on aldehyde or oxo group of donor (19):
CBR_g20089, CBR_g23806, CBR_g18751, CBR_g57305, CBR_g18746, CBR_g23812, CBR_g18748, CBR_g57307, CBR_g18750, CBR_g20091, CBR_g31746, CBR_g36993, CBR_g39015, CBR_g12684, CBR_g46672, CBR_g68000, CBR_g594, CBR_g28750, CBR_g18755

Enzyme classification > EC_1 oxidoreductases > EC_1.3 oxidoreductase acting on CH-CH group of donor (7):
CBR_g44281, CBR_g20307, CBR_g38143, CBR_g23124, CBR_g30062, CBR_g10944, CBR_g10943

Enzyme classification > EC_1 oxidoreductases > EC_1.4 oxidoreductase acting on CH-NH2 group of donor (3):
CBR_g18717, CBR_g24311, CBR_g48049

Enzyme classification > EC_1 oxidoreductases > EC_1.7 oxidoreductase acting on other nitrogenous compound as donor (2):
CBR_g36815, CBR_g36817

Enzyme classification > EC_1 oxidoreductases > EC_1.8 oxidoreductase acting on sulfur group of donor (3):
CBR_g4, CBR_g40754, CBR_g8549

Identifier: 50.1
Parent bin: Enzyme classification
Child terms with annotated genes: Enzyme classification > EC_1 oxidoreductases > EC_1.1 oxidoreductase acting on CH-OH group of donor (24); Enzyme classification > EC_1 oxidoreductases > EC_1.13 oxidoreductase acting on single donor with incorporation of molecular oxygen (oxygenase) (8); Enzyme classification > EC_1 oxidoreductases > EC_1.14 oxidoreductase acting on paired donor with incorporation or reduction of molecular oxygen (19); Enzyme classification > EC_1 oxidoreductases > EC_1.16 oxidoreductase oxidizing metal ion (1); Enzyme classification > EC_1 oxidoreductases > EC_1.18 oxidoreductase acting on iron-sulfur protein as donor (2); Enzyme classification > EC_1 oxidoreductases > EC_1.2 oxidoreductase acting on aldehyde or oxo group of donor (19); Enzyme classification > EC_1 oxidoreductases > EC_1.3 oxidoreductase acting on CH-CH group of donor (7); Enzyme classification > EC_1 oxidoreductases > EC_1.4 oxidoreductase acting on CH-NH2 group of donor (3); Enzyme classification > EC_1 oxidoreductases > EC_1.7 oxidoreductase acting on other nitrogenous compound as donor (2); Enzyme classification > EC_1 oxidoreductases > EC_1.8 oxidoreductase acting on sulfur group of donor (3)
